AGORA2 Bacteroides finegoldii ERR1022319: Terpenoid backbone biosynthesis
Organism: Bacteroides finegoldii ERR1022319
13 reactions and 8 genes.

- Glyceraldehyde 3-phosphate + H+ + Pyruvate => CO2 + 1-deoxy-D-xylulose 5-phosphate in the cytosol. 1-deoxy-D-xylulose 5-phosphate synthase (EC 4.1.3.37), encoded by ERR1022319.contigs.RAST.CDS.3955 or ERR1022319.contigs.RAST.CDS.1915.
- 1-deoxy-D-xylulose 5-phosphate + H+ + NADPH <=> 2-C-methyl-D-erythritol 4-phosphate + NADP+ in the cytosol. 1-deoxy-D-xylulose reductoisomerase, reversible (EC 1.1.1.267), encoded by ERR1022319.contigs.RAST.CDS.905.
- 2-C-methyl-D-erythritol 4-phosphate + CTP + H+ => 4-(cytidine 5-diphospho)-2-C-methyl-D-erythritol + Diphosphate in the cytosol. 2-C-methyl-D-erythritol 4-phosphate cytidylyltransferase (EC 2.7.7.60), encoded by ERR1022319.contigs.RAST.CDS.3819.
- 4-(cytidine 5-diphospho)-2-C-methyl-D-erythritol + ATP => 2-phospho-4-(cytidine 5-diphospho)-2-C-methyl-D-erythritol + ADP + H+ in the cytosol. 4-(cytidine 5-diphospho)-2-C-methyl-D-erythritol kinase (EC 2.7.1.148), encoded by ERR1022319.contigs.RAST.CDS.1467.
- 2-phospho-4-(cytidine 5-diphospho)-2-C-methyl-D-erythritol => 2-C-methyl-D-erythritol 2,4-cyclodiphosphate + CMP in the cytosol. 2-C-methyl-D-erythritol 2,4-cyclodiphosphate synthase (EC 4.6.1.12), encoded by ERR1022319.contigs.RAST.CDS.3779.
- 2-C-methyl-D-erythritol 2,4-cyclodiphosphate + NADH => 1-hydroxy-2-methyl-2-(E)-butenyl 4-diphosphate + H2O + NAD+ in the cytosol. 2C-methyl-D-erythritol 2,4 cyclodiphosphate dehydratase (EC 1.17.7.1), encoded by ERR1022319.contigs.RAST.CDS.730.
- 1-hydroxy-2-methyl-2-(E)-butenyl 4-diphosphate + H+ + NADH => Dimethylallyl diphosphate + H2O + NAD+ in the cytosol. 1-hydroxy-2-methyl-2-(E)-butenyl 4-diphosphate reductase (dmpp) (EC 1.17.1.2), encoded by ERR1022319.contigs.RAST.CDS.954.
- 1-hydroxy-2-methyl-2-(E)-butenyl 4-diphosphate + H+ + NADPH <=> Dimethylallyl diphosphate + H2O + NADP+ in the cytosol. 4-hydroxy-3-methylbut-2-enyl diphosphate reductase (NADP), reversible (EC 1.17.1.2), encoded by ERR1022319.contigs.RAST.CDS.954.
- 1-hydroxy-2-methyl-2-(E)-butenyl 4-diphosphate + H+ + NADH => H2O + Isopentenyl diphosphate + NAD+ in the cytosol. 1-hydroxy-2-methyl-2-(E)-butenyl 4-diphosphate reductase (ipdp) (EC 1.17.1.2), encoded by ERR1022319.contigs.RAST.CDS.954.
- all-trans-Heptaprenyl diphosphate + Isopentenyl diphosphate => all-trans-Octaprenyl diphosphate + Diphosphate in the cytosol. all-trans-Heptaprenyltransferase (EC 2.5.1.90), no gene assigned.
- all-trans-Hexaprenyl diphosphate + Isopentenyl diphosphate => all-trans-Heptaprenyl diphosphate + Diphosphate in the cytosol. trans-hexaprenyltranstransferase (EC 2.5.1.30), no gene assigned.
- Farnesyl diphosphate + 3 Isopentenyl diphosphate => all-trans-Hexaprenyl diphosphate + 3 Diphosphate in the cytosol. Hexaprenyl-pyrophosphate-synthase (EC 2.5.1.83), no gene assigned.
- 1-hydroxy-2-methyl-2-(E)-butenyl 4-diphosphate + H+ + NADPH => H2O + Isopentenyl diphosphate + NADP+ in the cytosol. isopentenyl-diphosphateNAD(P)+ oxidoreductase (EC 1.17.1.2), encoded by ERR1022319.contigs.RAST.CDS.954.

Genes: ERR1022319.contigs.RAST.CDS.1467, ERR1022319.contigs.RAST.CDS.954, ERR1022319.contigs.RAST.CDS.905, ERR1022319.contigs.RAST.CDS.3955, ERR1022319.contigs.RAST.CDS.1915, ERR1022319.contigs.RAST.CDS.730, ERR1022319.contigs.RAST.CDS.3779, ERR1022319.contigs.RAST.CDS.3819